# Tmem184a
Organism: Mus musculus (translated from human by orthology)
Identifier: Q3UFJ6
Protein name: Transmembrane protein 184A

Regulation collected from pathway and interaction resources:
Foxp3 (Forkhead box protein P3) regulates transcription of Tmem184a [HTRIdb; PMID 20554955]